EMBL GEMs Marinomonas mediterranea MMB 1: Aromatic Compounds Degradation, B Ketoadipate pathway
Organism: Marinomonas mediterranea MMB 1
23 reactions and 16 genes.
The model file names no subsystems; reactions are grouped by the subsystem or pathway that their identifiers have in BiGG, VMH, KEGG or MetaCyc, so a group may be only a fragment of its pathway.

reaction | equation | compartment | EC | gene rule | PMID
4-Coumarate:Coa Ligase (AMP-Forming) | ATP + CoA + Trans 4 Hydroxycinnamate → AMP + Diphosphate + P coumaroyl CoA C30H38N7O18P3S1 | cytosol | 6.2.1.12 | WP_013661736.1 | -
Enoyl CoA hydratasealdolase | H2O + P coumaroyl CoA C30H38N7O18P3S1 → Acetyl-CoA + 4-Hydroxybenzaldehyde | cytosol | - | - | -
4 hydroxybenzoate NADPHoxygen oxidoreductase  3 hydroxylating | 4-Hydroxybenzoate + H+ + NADPH + O2 → H2O + NADP+ + 3,4-Dihydroxybenzoate | cytosol | 1.14.13.33 | WP_013662668.1 | -
Protocatechuate 3 4 dioxygenase | O2 + 3,4-Dihydroxybenzoate → 2 H+ + Cis,cis-Butadiene-1,2,4-tricarboxylate | cytosol | 1.13.11.3 | - | -
MUCCY kt | H+ + Cis,cis-Butadiene-1,2,4-tricarboxylate → 4-Carboxymuconolactone | cytosol | 5.5.1.2 | - | -
4CMLCL kt | H+ + 4-Carboxymuconolactone → CO2 + 5-Oxo-4,5-dihydrofuran-2-acetate | cytosol | 4.1.1.44 | WP_013661575.1 | -
Mucolactone isomerase | Mucolactone ⇌ 5-Oxo-4,5-dihydrofuran-2-acetate | cytosol | 5.3.3.4 | WP_013662744.1 | -
3-oxoadipate enol-lactone hydrolase | H2O + 5-Oxo-4,5-dihydrofuran-2-acetate → H+ + 3-Oxoadipate | cytosol | 3.1.1.24 | WP_013662751.1 | -
3-oxoadipate CoA-transferase | Succinyl-CoA + 3-Oxoadipate → 3-Oxoadipyl-CoA + Succinate | cytosol | 2.8.3.6 | - | -
Benzoate 1,2-dioxygenase | H+ + NADH + O2 + Benzoate → NAD+ + Cis-1,2-Dihydroxycyclohexa-3,5-diene-1-carboxylate | cytosol | 1.14.12.10 | (WP_013660728.1 and WP_013660729.1) or (WP_013660728.1 and WP_013660729.1 and WP_013660730.1) | -
1,2-dihydrodihydroxybenzoate dehydrogenase | NAD+ + Cis-1,2-Dihydroxycyclohexa-3,5-diene-1-carboxylate → CO2 + NADH + Catechol | cytosol | 1.3.1.25 | WP_013660727.1 | -
Catechol 1,2-dioxygenase; | O2 + Catechol → 2 H+ + Cis,cis-Muconate | cytosol | 1.13.11.1 | WP_013662743.1 | -
Muconate cycloisomerase | H+ + Cis,cis-Muconate ⇌ Mucolactone | cytosol | 5.5.1.1 | WP_013662745.1 | -
Feruloyl coenzyme A synthetase  AMP forming | ATP + CoA + 3,4-Dihydroxy-trans-cinnamate → AMP + Diphosphate + Caffeoyl-CoA | cytosol | 6.2.1.12 | WP_013661736.1 | -
Enoyl CoA hydratasealdolase | H2O + Caffeoyl-CoA → Acetyl-CoA + 3,4-dihydroxybenzaldehyde | cytosol | - | - | -
VNDH 3 | H2O + NAD+ + 3,4-dihydroxybenzaldehyde → 2 H+ + NADH + 3,4-Dihydroxybenzoate | cytosol | - | WP_013660821.1 | -
Coniferyl alcohol dehydrogenase | NAD+ + Coniferol → H+ + NADH + Coniferyl aldehyde | cytosol | - | - | -
Coniferyl aldehyde dehydrogenase | H2O + NAD+ + Coniferyl aldehyde → 2 H+ + NADH + Ferulate | cytosol | 1.2.1.68 | WP_013661745.1 | -
Feruloyl coenzyme A synthetase  AMP forming | ATP + CoA + Ferulate → AMP + Diphosphate + Feruloyl-CoA | cytosol | 6.2.1.34 | WP_013661736.1 | -
Enoyl coa hydratasealdolase | H2O + Feruloyl-CoA → Acetyl-CoA + Vanillin | cytosol | 4.1.2.41 | - | -
VanillinNAD oxidoreductase | H2O + NAD+ + Vanillin → 2 H+ + NADH + Vanillate | cytosol | 1.2.1.67 | WP_013660821.1 | -
Vanillateoxygen oxidoreductase  demethylating | H+ + NADH + O2 + Vanillate → Formaldehyde + H2O + NAD+ + 3,4-Dihydroxybenzoate | cytosol | 1.14.13.82 | WP_013660350.1 and WP_013662729.1 | -
Dehydroshikimate dehydratase | 3-Dehydroshikimate → H2O + 3,4-Dihydroxybenzoate | cytosol | 4.2.1.118 | WP_013660598.1 | -

Genes: WP_013661736.1, WP_013661575.1, WP_013662668.1, WP_013660728.1, WP_013660729.1, WP_013660730.1, WP_013660727.1, WP_013662743.1, WP_013661745.1, WP_013660598.1, WP_013662745.1, WP_013662744.1, WP_013662751.1, WP_013660821.1, WP_013660350.1, WP_013662729.1